Organism: Lactobacillus porci. Proteins placed by automatic annotation (unreviewed entries).

Member: tRNA (guanine(46)-N(7))-methyltransferase (EC 2.1.1.33). Genes: trmB (FYJ62_08935, A0A6A8MG71)
  guanosine(46) in tRNA + S-adenosyl-L-methionine = N(7)-methylguanosine(46) in tRNA + S-adenosyl-L-homocysteine [RHEA:42708]

Pathway: N(7)-methylguanine-tRNA biosynthesis (trna modification) in Lactobacillus porci.
